Fructose and mannose metabolism in Winkia neuii
Subsystem of 33007.25 (emmamglass/ProbioticsAndWomensHealth), a genome-scale metabolic model of Winkia neuii. It holds 12 reactions and 17 genes.
The model file names no subsystems; reactions are grouped by the subsystem or pathway that their identifiers have in BiGG, VMH, KEGG or MetaCyc, so a group may be only a fragment of its pathway.
Gene identifiers with a prefix, such as brr:C1N80_15340, appear to be sequence matches in KEGG and can belong to other species.

1. D-Glucitol:NAD+ 2-oxidoreductase, EC 1.1.1.124, 1.1.1.138, 1.1.1.14
   Sorbitol + NAD ⇌ D-Fructose + NADH + H+  (cytosol)
   Genes: brr:C1N80_15340 or stro:STRMOE7_00790

2. D-Mannitol:NAD+ 2-oxidoreductase, EC 1.1.1.11, 1.1.1.124, 1.1.1.138
   NAD + D-Mannitol ⇌ NADH + H+ + D-Fructose  (cytosol)
   Genes: ard:AXF14_06855

3. alpha-D-Glucose aldose-ketose-isomerase, EC 5.3.1.5
   ALPHA-D-GLUCOSE ⇌ D-Fructose  (cytosol)
   Genes: pbo:PACID_03490

4. beta-D-Fructan fructohydrolase, EC 3.2.1.80
   Levan + H2O ⇌ D-Fructose  (cytosol)
   Genes: marf:CJ739_2575

5. ATP:D-fructose 6-phosphotransferase, EC 2.7.1.1, 2.7.1.4
   ATP + D-Fructose ⇌ ADP + H+ + 6-O-phosphonato-beta-D-fructofuranose  (cytosol)
   Genes: actt:DDD63_08520

6. D-mannose-6-phosphate aldose-ketose-isomerase, EC 5.3.1.8
   D-mannose-6-phosphate ⇌ 6-O-phosphonato-beta-D-fructofuranose  (cytosol)
   Genes: gez:FE251_02905

7. Diphosphate:Beta-D-Fructose-6-Phosphate 1-Phosphotransferase, EC 2.7.1.90
   PPi + 6-O-phosphonato-beta-D-fructofuranose ⇌ 1,6-di-O-phosphonato-beta-D-fructofuranose + Phosphate + H+  (cytosol)
   Genes: actz:CWT12_06845 or rain:Rai3103_09075

8. D-Allose-6-Phosphate Aldose-Ketose-Isomerase, EC 5.3.1.-
   D-Allose 6-phosphate ⇌ Allulose 6-phosphate  (cytosol)
   Genes: mgg:MPLG2_3111 or mcu:HMPREF0573_11182

9. D-Mannose 6-phosphate 1,6-phosphomutase, EC 5.4.2.8
   D-Mannose1-phosphate ⇌ D-mannose-6-phosphate  (cytosol)
   Genes: air:NCTC12972_01240 or actz:CWT12_07370

10. Protein-N(pai)-phosphohistidine:sugar N(pai)-phosphotransferase, EC 2.7.1.69
   D-Mannitol + Protein N-pros-phosphohistidine ⇌ Protein histidine + 1-O-phosphonato-D-mannitol  (cytosol)
   Genes: dat:HRM2_08670

11. D-Fructose 1-phosphate D-glyceraldehyde-3-phosphate-lyase, EC 4.1.2.13
   D-fructose-1-phosphate ⇌ D-Glyceraldehyde + Glycerone-phosphate  (cytosol)
   Genes: ahe:Arch_0192 or avu:BK816_04990

12. Mannose-1-Phosphate Guanylyltransferase, EC 2.7.7.13
   GTP + D-Mannose1-phosphate → PPi + GDP-mannose  (cytosol)
   Genes: actc:CHIBA101_0740